Organism: Ceratophyllum demersum
Source: MapMan bin assignment (PLAZA 5.0)

Genes assigned to this bin (5):
CDE05G3214, CDE05G2712, CDE05G0101, CDE05G2874, CDE05G2288

MapMan bin: Amino acid metabolism > biosynthesis > glutamate family > glutamate-derived amino acids > gamma-aminobutyrate (GABA) > glutamate decarboxylase
Identifier: 4.1.1.1.3.1
Parent bin: Amino acid metabolism > biosynthesis > glutamate family > glutamate-derived amino acids > gamma-aminobutyrate (GABA)
